L-arginine biosynthesis in Methanococcoides vulcani

Class: Amino-acid biosynthesis. Proteins placed by automatic annotation (unreviewed entries).

Sub-pathway: L-ornithine and N-acetyl-L-glutamate from L-glutamate and N(2)-acetyl-L-ornithine (cyclic)
Step 1 of 1: glutamate N-acetyltransferase (EC 2.3.1.35). Genes: argJ (SAMN04488587_0313, A0A1H9Y8Q8)
  N(2)-acetyl-L-ornithine + L-glutamate = N-acetyl-L-glutamate + L-ornithine [RHEA:15349]

Sub-pathway: N(2)-acetyl-L-ornithine from L-glutamate
Step 2 of 4: acetylglutamate kinase (EC 2.7.2.8). Genes: argB (SAMN04488587_2183, A0A1I0BHV4)
  N-acetyl-L-glutamate + ATP = N-acetyl-L-glutamyl 5-phosphate + ADP [RHEA:14629]
Step 3 of 4: N-acetyl-gamma-glutamyl-phosphate reductase (EC 1.2.1.38). Genes: argC (SAMN04488587_0311, A0A1H9Y7I3)
  N-acetyl-L-glutamate 5-semialdehyde + phosphate + NADP(+) = N-acetyl-L-glutamyl 5-phosphate + NADPH + H(+) [RHEA:21588]
Step 4 of 4: acetylornithine transaminase (EC 2.6.1.11). Genes: argD (SAMN04488587_1055, A0A1H9ZEC9)
  N(2)-acetyl-L-ornithine + 2-oxoglutarate = N-acetyl-L-glutamate 5-semialdehyde + L-glutamate [RHEA:18049]

Sub-pathway: carbamoyl phosphate from bicarbonate
Step 1 of 1: carbamoyl-phosphate synthase (glutamine-hydrolyzing) (EC 6.3.5.5). Genes: carA (SAMN04488587_1906, A0A1I0B1V1)
  hydrogencarbonate + L-glutamine + 2 ATP + H2O = carbamoyl phosphate + L-glutamate + 2 ADP + phosphate + 2 H(+) [RHEA:18633]
  L-glutamine + H2O = L-glutamate + NH4(+) [RHEA:15889]
Step 1 of 1: carbamoyl-phosphate synthase (glutamine-hydrolyzing) (EC 6.3.5.5); carbamoyl-phosphate synthase (ammonia) (EC 6.3.4.16). Genes: carB (SAMN04488587_1905, A0A1I0B404)
  hydrogencarbonate + L-glutamine + 2 ATP + H2O = carbamoyl phosphate + L-glutamate + 2 ADP + phosphate + 2 H(+) [RHEA:18633]
  hydrogencarbonate + NH4(+) + 2 ATP = carbamoyl phosphate + 2 ADP + phosphate + 2 H(+) [RHEA:18029]

Sub-pathway: L-arginine from L-ornithine and carbamoyl phosphate
Step 2 of 3: argininosuccinate synthase (EC 6.3.4.5). Genes: argG (SAMN04488587_1904, A0A1I0B2G3)
  L-citrulline + L-aspartate + ATP = 2-(N(omega)-L-arginino)succinate + AMP + diphosphate + H(+) [RHEA:10932]
Step 3 of 3: argininosuccinate lyase (EC 4.3.2.1). Genes: argH (SAMN04488587_0655, A0A1H9YL68)
  2-(N(omega)-L-arginino)succinate = fumarate + L-arginine [RHEA:24020]
